L-isoleucine biosynthesis in Clavispora lusitaniae ATCC 42720

Class: Amino-acid biosynthesis. Proteins placed by automatic annotation (unreviewed entries).

Sub-pathway: 2-oxobutanoate from L-threonine
Step 1 of 1: threonine ammonia-lyase (EC 4.3.1.19). Genes: CLUG_04553 (C4Y8M5)
  L-threonine = 2-oxobutanoate + NH4(+) [RHEA:22108]

Sub-pathway: L-isoleucine from 2-oxobutanoate
Step 1 of 4: acetolactate synthase (EC 2.2.1.6). Genes: CLUG_02660 (C4Y297)
  2 pyruvate + H(+) = (2S)-2-acetolactate + CO2 [RHEA:25249]
Step 2 of 4: ketol-acid reductoisomerase (NADP(+)) (EC 1.1.1.86); ketol-acid reductoisomerase [NAD(P)(+)] (EC 1.1.1.383). Genes: CLUG_01479 (C4XZU7)
  (2R)-2,3-dihydroxy-3-methylbutanoate + NADP(+) = (2S)-2-acetolactate + NADPH + H(+) [RHEA:22068]
  (2R,3R)-2,3-dihydroxy-3-methylpentanoate + NADP(+) = (S)-2-ethyl-2-hydroxy-3-oxobutanoate + NADPH + H(+) [RHEA:13493]

Not placed at a step:
Other members. Genes: CLUG_01967 (C4Y185)
